S-adenosyl-L-methionine biosynthesis in Trichuris trichiura

Class: Amino-acid biosynthesis. Proteins placed by automatic annotation (unreviewed entries).

Sub-pathway: S-adenosyl-L-methionine from L-methionine
Step 1 of 1: methionine adenosyltransferase (EC 2.5.1.6). Genes: TTRE_0000166601 (A0A077YZ90), TTRE_0000581901 (A0A077ZAZ7), TTRE_0000732301 (A0A077ZGQ1), TTRE_0000917301 (A0A077ZM24)
  L-methionine + ATP + H2O = S-adenosyl-L-methionine + phosphate + diphosphate [RHEA:21080]
